L-proline biosynthesis in Flagellimonas lutimaris

Class: Amino-acid biosynthesis. Proteins placed by automatic annotation (unreviewed entries).

Sub-pathway: L-glutamate 5-semialdehyde from L-glutamate
Step 1 of 2: glutamate 5-kinase (EC 2.7.2.11). Genes: proB (D2V08_08015, A0A3A1N8K6)
  L-glutamate + ATP = L-glutamyl 5-phosphate + ADP [RHEA:14877]
Step 2 of 2: glutamate-5-semialdehyde dehydrogenase (EC 1.2.1.41). Genes: proA (D2V08_08010, A0A3A1NBN5)
  L-glutamate 5-semialdehyde + phosphate + NADP(+) = L-glutamyl 5-phosphate + NADPH + H(+) [RHEA:19541]

Sub-pathway: L-proline from L-glutamate 5-semialdehyde
Step 1 of 1: pyrroline-5-carboxylate reductase (EC 1.5.1.2). Genes: proC (D2V08_02420, A0A3A1NA18)
  L-proline + NAD(+) = (S)-1-pyrroline-5-carboxylate + NADH + 2 H(+) [RHEA:14105]
  L-proline + NADP(+) = (S)-1-pyrroline-5-carboxylate + NADPH + 2 H(+) [RHEA:14109]
Step 1 of 1: pyrroline-5-carboxylate reductase (EC 1.5.1.2). Genes: proC (D2V08_08020, A0A3A1N8U9)
  L-proline + NADP(+) = (S)-1-pyrroline-5-carboxylate + NADPH + 2 H(+) [RHEA:14109]
  L-proline + NAD(+) = (S)-1-pyrroline-5-carboxylate + NADH + 2 H(+) [RHEA:14105]

Not placed at a step:
Other members. Genes: rocD (D2V08_14225, A0A3A1N2Z3)
